1-deoxy-D-xylulose 5-phosphate biosynthesis in Treponema vincentii F0403

Class: Metabolic intermediate biosynthesis. Proteins placed by automatic annotation (unreviewed entries).

Sub-pathway: 1-deoxy-D-xylulose 5-phosphate from D-glyceraldehyde 3-phosphate and pyruvate
Step 1 of 1: 1-deoxy-D-xylulose-5-phosphate synthase (EC 2.2.1.7). Genes: dxs (HMPREF1222_00961, S3LRW7)
  D-glyceraldehyde 3-phosphate + pyruvate + H(+) = 1-deoxy-D-xylulose 5-phosphate + CO2 [RHEA:12605]
